1-deoxy-D-xylulose 5-phosphate biosynthesis in Mucuna pruriens

Class: Metabolic intermediate biosynthesis. Proteins placed by automatic annotation (unreviewed entries).

Sub-pathway: 1-deoxy-D-xylulose 5-phosphate from D-glyceraldehyde 3-phosphate and pyruvate
Step 1 of 1: 1-deoxy-D-xylulose-5-phosphate synthase (EC 2.2.1.7). Genes: CR513_61240 (A0A371E3N2), TKT2 (CR513_60334, A0A371E5Y6), TKT2 (CR513_58612, A0A371EAI2), TKT2 (CR513_56997, A0A371EEJ5), TKT2 (CR513_41957, A0A371FHR9), CR513_36896 (A0A371FVN4), CR513_20797 (A0A371H140)
  D-glyceraldehyde 3-phosphate + pyruvate + H(+) = 1-deoxy-D-xylulose 5-phosphate + CO2 [RHEA:12605]
